A KEGG organism pathway
Organism: Rhizobium johnstonii (Prokaryotes > Bacteria > Alphaproteobacteria > Rhizobium)
The steps and any description are KEGG's general ones. This genome's genes are matched to them by orthology.

Interactions and regulation (reference wiring, genes placed by orthology)
- rhiI is linked to rhiR via N-(4-Coumaroyl)-L-homoserine lactone.
- rhiR induces expression of rhiI.
- raiI is linked to bisR via N-(3-Hydroxy-7-cis-tetradecenoyl)homoserine lactone.
- bisR induces expression of raiI.
- traIp7 is linked to traRp8 via N-(3-Oxooctanoyl)homoserine lactone.
- traRp8 induces expression of traIp7 and trbBp8 group (trbBp8, trbCp8, trbDp8, trbEp8, trbJp8, trbLp8, trbFp8, trbGp8, trbHp8).
- rhiR induces expression of rhiA, rhiB and rhiC.
- traMp8 inhibits traRp8.
- traRp8 induces expression of traMp8.
- Succinate semialdehyde inhibits pRL100133 [blcR].
- pRL100133 [blcR] represses expression of pRL100136 [ahlD].

Genes
- hfq (RL2284): putative host factor protein [K03666]
- aroG (RL2686): putative phospho-2-dehydro-3-deoxyheptonate aldolase [K01626; EC 2.5.1.54]
- RL2692: putative DAHP synthetase protein [K01626; EC 2.5.1.54]
- RL3189: putative phenazine biosynthesis protein [K06998; EC 5.3.3.17]
- RL4013: putative phenazine biosynthesis protein [K06998; EC 5.3.3.17]
- kdpE (pRL110377): putative Kdp operon transcriptional regulatory protein [K07667]
- expR (RL4639): LuxR-family regulator [K07782]
- pRL90180: putative LuxR family transcriptional regulator [K07782]
- rhiI (pRL100164): autoinducer synthetase [K18096; EC 2.3.1.228, 2.3.1.229, 2.3.1.-]
- rhiR (pRL100172): Putative transcriptional regulatory protein [K07782, K18098]
- raiI (RL3378): putative autoinducer synthesis protein [K20248; EC 2.3.1.184]
- bisR (RL3377): putative AHL-dependent transcriptional regulator [K20252]
- traIp7 (pRL70091): putative autoinducer synthesis protein [K22955; EC 2.3.1.184]
- traRp8 (pRL80131): putative LuxR-type transcriptional regulator protein TraR [K19732]
- trbBp8 (pRL80142): putative conjugal transfer protein TrbB [K20527; EC 7.4.2.8]
- trbCp8 (pRL80141): putative conjugal transfer protein TrbC [K20528]
- trbDp8 (pRL80140): putative conjugal transfer protein TrbD [K20529]
- trbEp8 (pRL80139): putative conjugal transfer protein TrbE [K20530; EC 7.4.2.8]
- trbJp8 (pRL80138): putative conjugal transfer protein TrbJ [K20266]
- trbLp8 (pRL80137): putative conjugal transfer protein TrbL [K07344]
- trbFp8 (pRL80136): putative transmembrane conjugal transfer protein TrbF [K20531]
- trbGp8 (pRL80135): putative conjugal transfer protein TrbG [K20532]
- trbHp8 (pRL80134): putative conjugal transfer protein TrbH [K20267]
- trbLp8 (pRL80133): putative conjugal transfer protein TrbI [K20533]
- rhiA (pRL100169): rhizosphere expressed protein RhiA [K20268]
- rhiB (pRL100170): putative rhizosphere induced protein RhiB [K20269]
- rhiC (pRL100171): putative rhizosphere induced protein [K20270]
- traMp8 (pRL80132): putative transcriptional regulator TraM [K20272]
- pRL120137: conserved hypothetical protein [K02055]
- pRL120172: putative substrate-binding component of ABC transporter [K02055]
- RL3350: putative solute-binding component of ABC transporter [K02055]
- RL3370: putative solute-binding component of ABC transporter [K02055]
- RL3878: putative solute-binding component of ABC transporter [K02055]
- RL2013: putative solute-binding component of ABC transporter [K02055]
- gtsA (pRL100248): putative spermidine/putrescine-binding periplasmic protein ABC transporter component [K02055]
- RL0983: putative solute-binding component of ABC transporter [K02055]
- RL4190: putative solute-binding component of ABC transporter [K02055]
- pRL90213: putative outer membrane protein [K02055]
- RL3352: putative transmembrane component of ABC transporter [K02053]
- RL3368: putative transmembrane component of ABC transporter [K02053]
- RL3880: putative transmembrane component of ABC transporter [K02053]
- RL4452: putative transmembrane component of ABC transporter [K02053]
- pRL90215: putative transmembrane permease component of ABC transporter [K02053]
- RL2011: putative component of ABC transporter [K02053]
- gtsC (pRL100250): putative spermidine/putrescine transport system ABC transporter permease component [K02053]
- RL0981: putative transmembrane component of ABC transporter [K02053]
- RL4193: putative transmembrane component of ABC transporter [K02053]
- pRL120170: putative permease component of ABC transporter [K02054]
- RL3351: putative transmembrane component of ABC transporter [K02054]
- RL3369: putative transmembrane component of ABC transporter [K02054]
- RL3879: putative transmembrane component of ABC transporter [K02054]
- RL2012: putative solute-binding component of ABC transporter [K02054]
- gtsB (pRL100249): putative spermidine/putrescine transport system ABC transporter permease protein [K02054]
- RL0982: putative transmembrane component of ABC transporter [K02054]
- RL4192: putative transmembrane component of ABC transporter [K02054]
- pRL120171: putative ATP-binding component of ABC transporter [K02052]
- RL3353: putative ATP-binding component of ABC transporter [K02052]
- RL3371: putative ATP-binding component of ABC transporter [K02052]
- RL3881: putative ATP-binding component of ABC transporter [K02052]
- RL4451: putative ATP-binding component of ABC transport [K02052]
- RL2010: putative component of ABC transporter [K02052]
- gtsD (pRL100251): putative ABC transporter component [K02052]
- RL0984: putative ABC transporter component [K02052]
- RL4191: putative ATP-binding component of ABC transporter [K02052]
- pRL120099: putative substrate-binding component of ABC transporter [K01999]
- RL2597: putative solute-binding component of ABC transporter [K01999]
- RL2844: putative solute-binding component of ABC transporter [K01999]
- pRL100131: putative substrate-binding component of ABC transporter [K01999]
- livJ (pRL80026): putative branched-chain amino acid ABC transporter binding component [K01999]
- RL3906: putative solute-binding component of ABC transporter [K01999]
- pRL90258: putative substrate-binding ABC transporter protein [K01999]
- braC2 (pRL120404): putative substrate-binding component of ABC transporter [K01999]
- pRL120447: putative transcriptional regulator [K01999]
- pRL120493: putative substrate binding component of ABC transporter [K01999]
- pRL110400: putative substrate-binding component of ABC transporter [K01999]
- braC3 (RL3540): solute-binding (aliphatic amino acid) component of ABC transporter [K01999]
- BraC (RL3745): solute-binding component of a broad range amino acid ABC transporter [K01999]
- pRL120096: putative permease component of ABC transporter [K01997]
- RL2843: putative transmembrane component of ABC transporter [K01997]
- BraD (RL3750): transmembrane component of a broad range amino acid ABC transporter [K01997]
- RL1583: putative transmembrane component of ABC transporter [K01997]
- pRL100130: putative permease component of ABC transporter [K01997]
- livM (pRL80027): putative branched-chain amino acid ABC transporter permease component [K01997]
- RL3907: putative transmembrane component of ABC transporter [K01997]
- pRL90259: putative permease component of ABC transporter [K01997]
- braD2 (pRL120405): putative permease component of ABC transporter [K01997]
- pRL120490: putative permease component of ABC transporter [K01997]
- pRL110403: putative permease component of ABC transporter [K01997]
- pRL120095: putative permease component of ABC transporter [K01998]
- RL2842: putative transmembrane component of ABC transporter [K01998]
- livH (pRL80028): putative branched chain amino acid ABC transporter permease component [K01998]
- RL3908: putative transmembrane component of ABC transporter [K01998]
- pRL90260: putative permease component of ABC transporter [K01998]
- braE2 (pRL120406): putative permease component of ABC transporter [K01998]
- pRL110404: putative permease component of ABC transporter [K01998]
- BraE (RL3749): transmembrane component of a broad range amino acid ABC transporter [K01998]
- pRL100129: putative permease component of ABC transporter [K01998]
- pRL120098: putative ATP-binding ABC transporter component [K01995]
- RL2841: putative ATP-binding component of ABC transporter [K01995]
- livG (pRL80029): putative branched-chain amino acid ABC transporter ATP-binding component [K01995]
- pRL100128: putative ATP-binding ABC transporter [K01995]
- RL3909: putative ATP-binding component of ABC transporter [K01995]
- braF2 (pRL120407): putative nucleotide binding protein [K01995]
- pRL120492: putative ATP-binding component of ABC transporter [K01995]
- pRL110401: putative ATP-binding component of ABC transporter protein [K01995]
- BraF (RL3748): ATP-binding component of a broad range amino acid ABC transporter [K01995]
- pRL90261: putative ATP-binding ABC transporter [K01995]
- pRL120097: putative ATP-binding component of ABC transporter [K01996]
- RL2840: putative ATP-binding component of ABC transporter [K01996]
- livF (pRL80030): putative high-affinity branched-chain amino acid transport ATP-binding protein LivF [K01996]
- RL3910: putative ATP-binding component of ABC transporter [K01996]
- pRL90262: putative ATP-binding component of ABC transporter [K01996]
- pRL120491: putative ATP-binding component of ABC transporter [K01996]
- pRL110402: putative ATP-binding component of ABC transporter [K01996]
- BraG (RL3747): ATP-binding component of a broad range amino acid ABC transporter [K01996]
- braG2 (pRL120408): putative ATP-binding component of ABC transporter [K01996]
- pRL100127: putative ATP-binding component of ABC transporter [K01996]
- pRL100133: putative IclR family transcriptional regulatory protein [K20539]
- pRL100136: putative beta lactamase/homoserine lactonase [K13075; EC 3.1.1.81]
- pRL100075: putative ferredoxin [K18319]
- fadD (RL0505): putative long-chain-fatty-acid--CoA ligase [K01897; EC 6.2.1.3]
- RL3611: putative two-component response regulator transcriptional regulatory protein [K13815]
- zur (RL3175): putative zinc uptake regulation protein [K09823]
- ribG (RL1621): putative riboflavin biosynthesis protein [K11752; EC 3.5.4.26, 1.1.1.193]
- pRL110473: putative transmembrane protein [K09936]
- pRL110474: putative transmembrane protein [K09936]
- oppA (RL3543): putative solute-binding component of ABC transporter [K15580]
- oppB (RL3544): putative transmembrane component of ABC transporter protein [K15581]
- oppC (RL3545): putative transmembrane component of ABC transporter protein [K15582]
- oppD (RL3546): putative ATP-binding component of ABC transporter protein [K15583]
- oppF (RL3547): putative ATP-binding component of ABC transporter protein [K10823]
- pRL120131: putative substrate binding component of ABC transporter [K02035]
- pRL120164: putative component of ABC transporter [K02035]
- RL4575: putative solute-binding component of ABC transporter [K02035]
- RL4651: putative solute-binding component of ABC transporter [K02035]
- RL0228: putative solute-binding component of ABC transporter [K02035]
- RL2338: putative solute-binding component of ABC transporter [K02035]
- RL2389: conserved hypothetical exported protein [K02035]
- RL4463: putative solute-binding component of ABC transporter [K02035]
- pRL90185: putative ABC transporter component [K02035]
- pRL90231: putative substrate-binding component of ABC transporter [K02035]
- pRL90249: putative substrate-binding component of ABC transporter [K02035]
- pRL120775: putative substrate-binding component of ABC transporter [K02035]
- pRL120780: putative substrate-binding component of ABC transporter [K02035]
- pRL120326: putative substrate binding component of ABC transporter [K02035]
- pRL120333: putative substrate-binding component of ABC transporter [K02035]
- pRL120610: putative substrate-binding component of ABC transporter [K02035]
- pRL120232: putative exported substrate binding protein [K02035]
- pRL110438: putative substrate-binding component of ABC transporter [K02035]
- pRL110448: puative substrate-binding ABC transporter protein [K02035]
- pRL110454: putative substrate-binding component of ABC transporter [K02035]
- pRL110476: putative substrate-binding component of ABC transporter [K02035]
- pRL110053: putative substrate-binding component of ABC transporter [K02035]
- pRL110281: putative substrate-binding component of ABC transporter [K02035]
- pRL100379: putative substrate-binding component of ABC transporter protein [K02035]
- pRL100276: putative substrate-binding component of ABC transporter [K02035]
- pRL90101: putative periplasmic binding protein component of transporter [K02035]
- pRL120130: putative permease component of ABC transporter [K02033]
- pRL120163: putative permease component of ABC transporter [K02033]
- RL4650: putative transmembrane component of ABC transporter [K02033]
- RL3796: putative transmembrane component of ABC transporter [K02033]
- RL0227: putative transmembrane component of ABC transporter [K02033]
- RL2339: putative transmembrane component of ABC transporter [K02033]
- RL4416: putative transmembrane component of ABC transporter [K02033]
- RL4465: putative transmembrane component of ABC transporter [K02033]
- pRL90228: putative permease component of ABC transporter [K02033]
- pRL90182: putative substrate binding-protein component of transporter [K02033]
- pRL90250: putative transmembrane component of ABC transporter [K02033]
- pRL120774: putative permease component of ABC transporter [K02033]
- pRL120781: putative permease component of ABC transporter [K02033]
- pRL120326A: putative permease component of ABC transporter [K02033]
- pRL120336: putative transmembrane ABC transporter [K02033]
- pRL120433: putative permease component of ABC transporter [K02033]
- pRL120609: putative permease component of ABC transporter [K02033]
- pRL120243: putative permease component of ABC transporter [K02033]
- pRL110437: putative permease component of ABC transporter [K02033]
- pRL110449: putative permease component of ABC transporter [K02033]
- pRL110455: putative substrate-binding component of ABC transporter [K02033]
- pRL110480: putative permease component of ABC transporter [K02033]
- pRL110052: putative permease component of ABC transporter [K02033]
- pRL110280: putative permease component of ABC transporter [K02033]
- pRL100380: putative permease component of ABC transporter [K02033]
- pRL100277: putative permease component of ABC transporter [K02033]
- RL4576: putative substrate-binding transmembrane transmembrane component of ABC transporter [K02033]
- pRL90102: putative transmembrane component of ABC transporter [K02033]
- pRL120129: putative permease component of ABC transporter [K02034]
- pRL120162: putative permease component of ABC transporter [K02034]
- RL4577: putative transmembrane permease component of ABC transporter [K02034]
- RL4649: putative transmembrane component of ABC transporter [K02034]
- RL3797: putative transmembrane component of ABC transporter [K02034]
- RL0226: putative transmembrane permease component of ABC transporter [K02034]
- RL2340: putative transmembrane component of ABC transporter [K02034]
- RL4415: putative transmembrane component of ABC transporter [K02034]
- pRL90227: putative permease component of ABC transporter [K02034]
- pRL90183: putative substrate binding component of ABC transporter [K02034]
- pRL90103: putative transmembrane component of ABC transporter [K02034]
- pRL90251: putative transmembrane component of ABC transporter [K02034]
- pRL120773: putative permease component of ABC transporter [K02034]
- pRL120782: putative transmembrane permease component of ABC transporter [K02034]
- pRL120327: putative permease component of ABC transporter [K02034]
- pRL120337: putative transmembrane component of ABC transporter [K02034]
- pRL120432: putative permease component of ABC transporter [K02034]
- pRL120608: putative permease component of ABC transporter [K02034]
- pRL120242: putative permease component of ABC transporter [K02034]
- pRL110436: putative permease component of ABC transporter [K02034]
- pRL110450: putative permease component of ABC transporter [K02034]
- pRL110479: putative transmembrane component of ABC transporter [K02034]
- pRL110051: putative transmembrane permease component of ABC transporter [K02034]
- pRL110279: putative substrate-binding component of ABC transporter [K02034]
- pRL100381: putative permease component of ABC transporter [K02034]
- pRL100278: putative permease component of ABC transporter [K02034]
- pRL110456: putative transmembrane component of ABC transporter [K02034]
- pRL110054: putative ATP-binding component of ABC transporter [K02031]
- pRL120128: putative ATP-binding component of ABC transporter [K02031]
- RL4467: putative ATP-binding component of ABC transporter [K02031]
- RL4648: putative ATP-binding component of ABC transporter [K02031]
- RL3798: putative ATP-binding component of ABC transporter [K02031]
- RL2341: putative ABC transporter component [K02031]
- RL4414: putative component of ABC transporter [K02031]
- pRL90184: putative ATP-binding component of ABC transporter [K02031]
- pRL90230: putative component of ABC transporter [K02031]
- pRL90252: putative ATP-binding component of ABC transporter [K02031]
- pRL120783: putative substrate-binding component of ABC transporter [K02031]
- pRL120772: putative ATP-binding protein component of ABC transporter [K02031]
- pRL120430: putative ATP-binding component of ABC transporter [K02031]
- pRL120607: putative ATP-binding component of ABC transporter [K02031]
- pRL120241: putative ATP-binding component of ABC transporter [K02031]
- pRL110446: putative ATP-binding component of ABC transporter [K02031]
- pRL110435: putative ATP-binding component of ABC transporter [K02031]
- pRL110478: putative ABC transporter component [K02031]
- pRL110278: putative ATP-binding component of ABC transporter [K02031]
- pRL100382: putative ATP-binding component of ABC transporter [K02031]
- pRL100279: putative ATP-binding component of ABC transporter [K02031]
- pRL120161: putative substrate-binding component of ABC transporter [K02031]
- pRL120338: putative ATP-binding ABC transporter [K02031]
- pRL90104: putative ABC transporter component [K02031]
- pRL120329: putative ATP-binding component of ABC transporter [K02031]
- RL4580: putative ATP-binding component of ABC transporter [K02031]
- pRL110459: putative ATP-binding component of ABC transporter [K02031]
- RL4468: putative ATP-binding component of ABC transporter [K02032]
- RL4647: putative ATP-binding component of ABC transporter [K02032]
- RL2342: putative component of ABC transporter [K02032]
- RL4413: putative ATP-binding component of ABC transporter [K02032]
- pRL90229: putative ATP-binding component of ABC transporter [K02032]
- pRL90253: putative ATP-binding component of ABC transporter [K02032]
- pRL120771: putative ATP-binding component of ABC transporter [K02032]
- pRL120339: putative ATP-binding component of ABC transporter [K02032]
- pRL120431: putative ATP-binding component of ABC transporter [K02032]
- pRL110434: putative ATP binding component of ABC transporter [K02032]
- pRL110277: putative ATP-binding component of ABC transporter [K02032]
- pRL100280: putative ATP-binding ABC transporter [K02032]
- pRL90105: putative transporter component [K02032]
- pRL120330: putative ATP-binding component of ABC transporter [K02032]
- oxaA (RL0453): putative transmembrane protein [K03217]
- secD (RL0680): putative transmembrane export SecD/F family protein [K12257]
- secF (RL2055): putative transmembrane export SecD/F family protein [K12257]
- secE (RL1759): putative transmembrane translocase SecE subunit [K03073]
- secG (RL2512): putative secG protein [K03075]
- secY (RL1794): putative preprotein translocase SecY subunit [K03076]
- RL2054: putative Sec translocase associated protein [K03210]
- secA (RL4298): putative preprotein translocase subunit [K03070; EC 7.4.2.8]
- ftsY (RL4543): putative SRP receptor [K03110]
- secB (RL0006): putative SecB protein export protein [K03071]
- ffh (RL4547): putative signal recognition particle protein (fifty-four homolog) [K03106; EC 3.6.5.4]

This pathway is Quorum sensing - Rhizobium johnstonii.
KEGG pathway rle02024
Class: Cellular Processes > Cellular community - prokaryotes
